Protein glycosylation in Gordonia desulfuricans

Class: Protein modification. Proteins placed by automatic annotation (unreviewed entries).

Other members. Genes: GYA93_06865 (A0A7K3LM26)
